Target: Stk4
Organism: Rattus norvegicus (translated from human by orthology)
Identifier: A0A8I5ZJB8

Regulation collected from pathway and interaction resources:
1. Stk4 activates Stk4 [DIP, HINT, HPRD, HPRD-phos, IntAct, Lit-BM-17, MPPI, PhosphoSite, SIGNOR, dbPTM, iPTMnet, phosphoELM; PMID 17517604, 20562859, 21516123, 21730291, 22863277, 23386615, 26578655, 34807584, 8702870, 12223493, 18452278, 18691976, 11278782, 11805089, 21572393, 28373297, 28373298, 15109305]
2. Rassf1 activates Stk4 [HINT, HPRD, IntAct, KEGG, Lit-BM-17, SIGNOR, SPIKE; PMID 17598981, 20562859, 24366813, 26578655, 33961781, 35271311, 15109305, 14729613, 20920251, 23386615, 23455922, 24255178, 26186194, 21808241, 22683405, 17145710]
3. Sav1 (Protein salvador homolog 1) activates Stk4 [DIP, HINT, HPRD, IntAct, Lit-BM-17, SIGNOR, SPIKE; PMID 17517604, 16930133, 20562859, 20920251, 23386615, 24255178, 24366813, 33961781, 23455922, 25692647, 26186194, 21084559, 17145710]
4. Abl1 activates Stk4 [PhosphoSite, REACH, RLIMS-P, SIGNOR, Sparser, iPTMnet; PMID 21715626, 30903103, 22590567, 22761618, 24868554, 25665457, 26721416, 27618557, 29766810, 32140159, 34725466]
5. Akt1 (RAC-alpha serine/threonine-protein kinase) inhibits Stk4 [HINT, InnateDB, IntAct, Kinexus, PhosphoSite, REACH, SIGNOR, SPIKE, Sparser, dbPTM, iPTMnet; PMID 17932490, 19940129, 17726016, 11805089, 22619175, 23893242, 24872389, 19737514, 23431053, 19369195]
6. Casp3 (Caspase-3) activates Stk4 [ELM, HPRD, HPRD-phos, SIGNOR, Wang; PMID 11278283, 11278782, 9545236, 11517310]
7. Thap12 activates Stk4 [HINT, HPRD, SPIKE, Wang; PMID 12384512, 24255178, 16189514]
8. Mapk8 activates Stk4 [PhosphoSite, RLIMS-P, SIGNOR, Sparser, iPTMnet; PMID 20028971, 27042197]
9. Phlpp1 activates Stk4 [DEPOD, SIGNOR; PMID 20513427, 23431053]
10. Ppp2ca (Serine/threonine-protein phosphatase 2A catalytic subunit alpha isoform) inhibits Stk4 [DEPOD, SIGNOR; PMID 21199877, 23431053]
11. Ppp2cal1 inhibits Stk4 [DEPOD, SIGNOR; PMID 21199877, 23431053]
12. Taok1 activates Stk4 [REACH, SIGNOR; PMID 29673168, 23431053]
13. Akt3 inhibits Stk4 [SIGNOR, iPTMnet; PMID 23431053]
14. Fgfr4 (Fibroblast growth factor receptor 4) inhibits Stk4 [PhosphoSite, SIGNOR, Sparser; PMID 30903103]
15. Lats1 acts on Stk4 [HPRD, PhosphoPoint; PMID 15688006]
16. Nf2 activates Stk4 [SIGNOR; PMID 27402866]
17. Pak3 (Serine/threonine-protein kinase PAK 3) acts on Stk4 [Kinexus; PMID 11278486]
18. Phlpp2 activates Stk4 [DEPOD, SIGNOR; PMID 20513427]
19. Ppp1ca (Serine/threonine-protein phosphatase PP1-alpha catalytic subunit) acts on Stk4 [DEPOD; PMID 21199877]
20. Ppp1cb (Serine/threonine-protein phosphatase PP1-beta catalytic subunit) acts on Stk4 [DEPOD; PMID 21199877]
21. Ppp1cc (Serine/threonine-protein phosphatase PP1-gamma catalytic subunit) acts on Stk4 [DEPOD; PMID 21199877]
22. Ppp2cb (Serine/threonine-protein phosphatase 2A catalytic subunit beta isoform) acts on Stk4 [DEPOD; PMID 21199877]
23. Raf1 inhibits Stk4 [SIGNOR; PMID 22898666]
24. Taok2 activates Stk4 [SIGNOR; PMID 23431053]
25. Taok3 activates Stk4 [SIGNOR; PMID 23431053]
26. Signalling regulators without a cited paper, each acts on Stk4: Chek1 [HPRD, PhosphoSite, iPTMnet]
27. A0A0G2JSI8 regulates transcription of Stk4 [HTRIdb; PMID 20610535]
28. Foxp3 regulates transcription of Stk4 [HTRIdb; PMID 20554955]
29. Binding partners, no direction known: A6HQF2 [HINT, IntAct; PMID 20562859, 20920251, 24255178, 24366813, 33961781, 35271311]; Rassf4 [HINT, IntAct; PMID 20562859, 20920251, 24366813, 35271311]; Rassf6 [HINT, IntAct; PMID 20920251, 24366813, 33961781, 35271311]; Stk3 [HINT, IntAct; PMID 20562859, 20920251, 24255178, 24366813, 32707033, 35271311]; Ywhag [HINT, IntAct, SPIKE; PMID 17353931, 36931259, 17145710]